Organism: Kingella kingae ATCC 23330. Proteins placed by automatic annotation (unreviewed entries).

Member: preQ1 synthase (EC 1.7.1.13). Genes: queF (HMPREF0476_1977, F5S9U4)
  7-aminomethyl-7-carbaguanine + 2 NADP(+) = 7-cyano-7-carbaguanine + 2 NADPH + 3 H(+) [RHEA:13409]
Member: tRNA-guanosine(34) preQ1 transglycosylase (EC 2.4.2.29). Genes: tgt (HMPREF0476_0558, F5S5S5)
  7-aminomethyl-7-carbaguanine + guanosine(34) in tRNA = 7-aminomethyl-7-carbaguanosine(34) in tRNA + guanine [RHEA:24104]
Member: S-adenosylmethionine:tRNA ribosyltransferase-isomerase (EC 2.4.99.17). Genes: queA (HMPREF0476_0590, F5S5V7)
  7-aminomethyl-7-carbaguanosine(34) in tRNA + S-adenosyl-L-methionine = epoxyqueuosine(34) in tRNA + adenine + L-methionine + 2 H(+) [RHEA:32155]
Member: epoxyqueuosine reductase (EC 1.17.99.6). Genes: queH (HMPREF0476_1452, F5S8C1)
  epoxyqueuosine(34) in tRNA + AH2 = queuosine(34) in tRNA + A + H2O [RHEA:32159]

Pathway: tRNA-queuosine biosynthesis (trna modification) in Kingella kingae ATCC 23330.
